Nicotinate and nicotinamide metabolism in Geitlerinema sp. PCC 7407
Subsystem of KBase model GCF_000317045.1, a genome-scale metabolic model of Geitlerinema sp. PCC 7407. It holds 10 reactions and 13 genes.
The model file names no subsystems; reactions are grouped by the subsystem or pathway that their identifiers have in BiGG, VMH, KEGG or MetaCyc, so a group may be only a fragment of its pathway.

1. Nicotinamide amidohydrolase, EC 3.5.1.19, 3.5.1.4
   H2O + Nicotinamide => NH3 + Niacin  (cytosol)
   Genes: GEI7407_RS02540

2. Nicotinate D-ribonucleotide:diphosphate phosphoribosyltransferase, EC 2.4.2.11
   PPi + Nicotinate ribonucleotide <=> PRPP + Niacin  (cytosol)
   Genes: GEI7407_RS14270

3. Nicotinate-nucleotide:pyrophosphate phosphoribosyltransferase (carboxylating), EC 2.4.2.19
   H+ + PRPP + Quinolinate => CO2 + PPi + Nicotinate ribonucleotide  (cytosol)
   Genes: GEI7407_RS01070

4. ATP:nicotinamide-nucleotide adenylyltransferase, EC 2.7.7.1, 2.7.7.18
   ATP + Nicotinate ribonucleotide <=> PPi + Deamido-NAD  (cytosol)
   Genes: GEI7407_RS20305 and GEI7407_RS14275

5. Deamido-NAD+:L-glutamine amido-ligase (AMP-forming), EC 6.3.5.1
   H2O + ATP + L-Glutamine + Deamido-NAD => NAD + PPi + AMP + L-Glutamate + 2 H+  (cytosol)
   Genes: GEI7407_RS14285

6. deamido-NAD+:ammonia ligase (AMP-forming), EC 6.3.1.5, 6.3.5.1
   ATP + NH3 + Deamido-NAD => NAD + PPi + AMP + 2 H+  (cytosol)
   Genes: GEI7407_RS14285

7. NADPH:NAD+ oxidoreductase (B-specific), EC 1.6.1.1, 1.6.1.2, 1.6.1.3
   NAD + NADPH <=> NADH + NADP  (cytosol)
   Genes: (GEI7407_RS17085 and GEI7407_RS17080) or GEI7407_RS17075

8. ATP:NAD+ 2'-phosphotransferase, EC 2.7.1.23
   ATP + NAD <=> NADP + ADP + H+  (cytosol)
   Genes: GEI7407_RS00250 and GEI7407_RS12785

9. L-aspartate:oxygen oxidoreductase, EC 1.4.3.16
   O2 + L-Aspartate => H2O2 + H+ + Iminoaspartate  (cytosol)
   Genes: GEI7407_RS14895

10. glycerone phosphate:iminosuccinate alkyltransferase (cyclizing), EC 2.5.1.72
   Glycerone-phosphate + Iminoaspartate => 2 H2O + Phosphate + Quinolinate  (cytosol)
   Genes: GEI7407_RS03830